Response to submergence

Organism: Trifolium pratense
Source: Plant Reactome R-TPR-9030860; GO: response to water (GO:0009415)

Inferred computationally, by protein orthology, from the curated rice pathway; names of forms and residue numbers follow that pathway's proteins.

Part of: Responses to stimuli: abiotic stimuli and stresses
Contains the pathways:
- Underwater shoot and internode elongation

Participating genes (sub-pathways included) (1): Tp57577_TGAC_v2_gene24277